# Coenzyme metabolism > iron-sulfur cluster assembly machinery > cytosolic CIA system > assembly phase > electron donor complex

Organism: Medicago truncatula
Source: MapMan bin assignment (PLAZA 5.0)

Coenzyme metabolism > iron-sulfur cluster assembly machinery > cytosolic CIA system > assembly phase > electron donor complex > component DRE2 (2):
- Medtr4g074480
- Medtr4g108000

Coenzyme metabolism > iron-sulfur cluster assembly machinery > cytosolic CIA system > assembly phase > electron donor complex > component TAH18 (3):
Medtr1g102950, Medtr7g101180, Medtr7g406970

Identifier: 7.11.3.1.1
Parent bin: Coenzyme metabolism > iron-sulfur cluster assembly machinery > cytosolic CIA system > assembly phase
Child terms with annotated genes: Coenzyme metabolism > iron-sulfur cluster assembly machinery > cytosolic CIA system > assembly phase > electron donor complex > component DRE2 (2); Coenzyme metabolism > iron-sulfur cluster assembly machinery > cytosolic CIA system > assembly phase > electron donor complex > component TAH18 (3)
